UMP biosynthesis via de novo pathway in Candidatus Chryseopegocella kryptomonas

Class: Pyrimidine metabolism. Proteins placed by automatic annotation (unreviewed entries).

Sub-pathway: (S)-dihydroorotate from bicarbonate
Step 1 of 3: carbamoyl-phosphate synthase (glutamine-hydrolyzing) (EC 6.3.5.5); glutaminase (EC 3.5.1.2). Genes: carA (JGI23_00050, A0A0P1MK31)
  hydrogencarbonate + L-glutamine + 2 ATP + H2O = carbamoyl phosphate + L-glutamate + 2 ADP + phosphate + 2 H(+) [RHEA:18633]
  L-glutamine + H2O = L-glutamate + NH4(+) [RHEA:15889]
Step 1 of 3: carbamoyl-phosphate synthase (glutamine-hydrolyzing) (EC 6.3.5.5); carbamoyl-phosphate synthase (ammonia) (EC 6.3.4.16). Genes: carB (JGI23_00051, A0A0P1MK51)
  hydrogencarbonate + L-glutamine + 2 ATP + H2O = carbamoyl phosphate + L-glutamate + 2 ADP + phosphate + 2 H(+) [RHEA:18633]
  hydrogencarbonate + NH4(+) + 2 ATP = carbamoyl phosphate + 2 ADP + phosphate + 2 H(+) [RHEA:18029]
Step 2 of 3: aspartate carbamoyltransferase (EC 2.1.3.2). Genes: pyrB (JGI23_00614, A0A0P1MTU5), JGI23_01388 (A0A0P1NWH5)
  carbamoyl phosphate + L-aspartate = N-carbamoyl-L-aspartate + phosphate + H(+) [RHEA:20013]
Step 3 of 3: dihydroorotase (EC 3.5.2.3). Genes: pyrC (JGI23_01256, A0A0P1NTY8)
  (S)-dihydroorotate + H2O = N-carbamoyl-L-aspartate + H(+) [RHEA:24296]

Sub-pathway: UMP from orotate
Step 1 of 2: orotate phosphoribosyltransferase (EC 2.4.2.10). Genes: pyrE (JGI23_01839, A0A0P1P0W0)
  orotidine 5'-phosphate + diphosphate = orotate + 5-phospho-alpha-D-ribose 1-diphosphate [RHEA:10380]
Step 2 of 2: orotidine-5'-phosphate decarboxylase (EC 4.1.1.23). Genes: JGI23_01511 (A0A0P1NWT9)
  orotidine 5'-phosphate + H(+) = UMP + CO2 [RHEA:11596]

Not placed at a step:
Member. Genes: pyrD (JGI23_01213, A0A0P1NTA9)
  (S)-dihydroorotate + A = orotate + AH2 [RHEA:18073]
Member: dihydrouracil dehydrogenase (NAD(+)) (EC 1.3.1.1). Genes: JGI23_00104 (A0A0P1MLB8)
  5,6-dihydrouracil + NAD(+) = uracil + NADH + H(+) [RHEA:20189]
  5,6-dihydrothymine + NAD(+) = thymine + NADH + H(+) [RHEA:28791]
